A KEGG organism pathway
Organism: Bacillus inaquosorum (Prokaryotes > Bacteria > Bacilli > Bacillus)
Projected from a reference pathway through KEGG orthologs, so not all of it need apply to this organism.

## Reactions
  Chorismate <=> Isochorismate (R01717, EC 5.4.4.2). Catalysed by isochorismate synthase: AN935_16050; menaquinone-specific isochorismate synthase: AN935_15440.
  Isochorismate => (2S,3S)-2,3-Dihydro-2,3-dihydroxybenzoate. Isochorismate + H2O <=> (2S,3S)-2,3-Dihydro-2,3-dihydroxybenzoate + Pyruvate (R03037, EC 3.3.2.1). Catalysed by bifunctional isochorismate lyase / aryl carrier protein: AN935_16040.
  (2S,3S)-2,3-Dihydro-2,3-dihydroxybenzoate => 2,3-Dihydroxybenzoate. (2S,3S)-2,3-Dihydro-2,3-dihydroxybenzoate + NAD+ <=> 2,3-Dihydroxybenzoate + NADH + H+ (R01505, EC 1.3.1.28). Catalysed by 2,3-dihydro-2,3-dihydroxybenzoate dehydrogenase: AN935_16055.
  2,3-Dihydroxybenzoate => Enterochelin. 6 ATP + 3 2,3-Dihydroxybenzoate + 3 L-Serine <=> Enterochelin + 6 AMP + 6 Diphosphate (R07644, EC 6.3.2.14). Catalysed by bifunctional isochorismate lyase / aryl carrier protein: AN935_16040; 2,3-dihydroxybenzoate---[aryl-carrier protein] ligase: entE (AN935_16045).

## Other genes on the map
  AN935_16035: non-ribosomal peptide synthetase [K04780; EC 6.2.1.66]

Name of this pathway: Biosynthesis of siderophore group nonribosomal peptides - Bacillus inaquosorum
KEGG pathway biq01053
Class: Metabolism > Metabolism of terpenoids and polyketides
